# RNA biosynthesis > RNA polymerase II-dependent transcription > transcription co-activation > MEDIATOR complex > tail module > component MED23

Organism: Quercus lobata
Source: MapMan bin assignment (PLAZA 5.0)

Genes assigned to this bin (1):
- QL03p034852

Identifier: 15.3.4.4.3.7
Parent bin: RNA biosynthesis > RNA polymerase II-dependent transcription > transcription co-activation > MEDIATOR complex > tail module
